beta-Alanine metabolism - Geobacillus kaustophilus
KEGG pathway gka00410
Organism: Geobacillus kaustophilus (Prokaryotes > Bacteria > Bacilli > Geobacillus)
Genes are placed on KEGG's reference pathway by orthology. The organism may not use every step.
Class: Metabolism > Metabolism of other amino acids

## Pyrimidine degradation, uracil => beta-alanine, thymine => 3-aminoisobutanoate (module M00046, complete in this genome)
Step 1: Uracil <=> 5,6-Dihydrouracil. 5,6-Dihydrouracil + NAD+ <=> Uracil + NADH + H+ (R00977, EC 1.3.1.1). Catalysed by dihydropyrimidine dehydrogenase (NAD+) subunit PreT: GK1421; dihydropyrimidine dehydrogenase (NAD+) subunit PreA: GK1422.
Step 2: 5,6-Dihydrouracil <=> 3-Ureidopropionate. 5,6-Dihydrouracil + H2O <=> 3-Ureidopropionate (R02269, EC 3.5.2.2). Catalysed by dihydropyrimidinase: GK1423.
Step 3: 3-Ureidopropionate <=> beta-Alanine. 3-Ureidopropionate + H2O <=> beta-Alanine + CO2 + Ammonia (R00905, EC 3.5.1.6). Catalysed by beta-ureidopropionase: GK1420; beta-ureidopropionase / N-carbamoyl-L-amino-acid hydrolase: GK3252.
Step 4: New starting compound: Thymine => (R)-5,6-Dihydrothymine. (R)-5,6-Dihydrothymine + NAD+ <=> Thymine + NADH + H+ (R11026, EC 1.3.1.1). Catalysed by dihydropyrimidine dehydrogenase (NAD+) subunit PreT: GK1421; dihydropyrimidine dehydrogenase (NAD+) subunit PreA: GK1422.
Step 5: (R)-5,6-Dihydrothymine => (R)-3-Ureidoisobutyrate. (R)-5,6-Dihydrothymine + H2O <=> (R)-3-Ureidoisobutyrate (R03055, EC 3.5.2.2). Catalysed by dihydropyrimidinase: GK1423.
Step 6: (R)-3-Ureidoisobutyrate => (R)-3-Amino-2-methylpropanoate. (R)-3-Ureidoisobutyrate + H2O <=> (R)-3-Amino-2-methylpropanoate + CO2 + Ammonia (R04666, EC 3.5.1.6). Catalysed by beta-ureidopropionase: GK1420; beta-ureidopropionase / N-carbamoyl-L-amino-acid hydrolase: GK3252.

## Further reactions
- Propanoyl-CoA <=> Propenoyl-CoA. Electron-transferring flavoprotein + Propanoyl-CoA <=> Reduced electron-transferring flavoprotein + Propenoyl-CoA (R04432, EC 1.3.8.1). Catalysed by butyryl-CoA dehydrogenase: GK3393.
- Propenoyl-CoA <=> 3-Hydroxypropionyl-CoA. 3-Hydroxypropionyl-CoA <=> Propenoyl-CoA + H2O (R03045, EC 4.2.1.17). Catalysed by enoyl-CoA hydratase: GK2039.
- 3-Oxopropanoate => Acetyl-CoA. 3-Oxopropanoate + CoA + NAD+ <=> Acetyl-CoA + CO2 + NADH + H+ (R00705, EC 1.2.1.18, 1.2.1.27). Catalysed by malonate-semialdehyde dehydrogenase (acetylating) / methylmalonate-semialdehyde dehydrogenase: GK1426, iolA (GK1887), GK1951.
- 3-Oxopropanoate => Acetyl-CoA. 3-Oxopropanoate + CoA + NADP+ <=> Acetyl-CoA + CO2 + NADPH + H+ (R00706, EC 1.2.1.18). Catalysed by malonate-semialdehyde dehydrogenase (acetylating) / methylmalonate-semialdehyde dehydrogenase: GK1426, iolA, GK1951.
- beta-Alanine => Pantothenate. ATP + (R)-Pantoate + beta-Alanine <=> AMP + Diphosphate + Pantothenate (R02473, EC 6.3.2.1). Catalysed by pantoate--beta-alanine ligase: GK2178.
- L-Aspartate => beta-Alanine. L-Aspartate <=> beta-Alanine + CO2 (R00489, EC 4.1.1.11). Catalysed by aspartate 1-decarboxylase: panD (GK2177).
- 3-Aminopropanal => beta-Alanine. 3-Aminopropanal + NAD+ + H2O <=> beta-Alanine + NADH + H+ (R00904, EC 1.2.1.3). Catalysed by aldehyde dehydrogenase (NAD+): GK0199, GK2037.
- 4-Aminobutyraldehyde => 4-Aminobutanoate. 4-Aminobutyraldehyde + NAD+ + H2O <=> 4-Aminobutanoate + NADH + H+ (R02549, EC 1.2.1.3). Catalysed by aldehyde dehydrogenase (NAD+): GK0199, GK2037.

## Modules complete in this genome
- Pyrimidine degradation, uracil => beta-alanine, thymine => 3-aminoisobutanoate (M00046)
